A KEGG organism pathway
Organism: Actinobacillus arthritidis (Prokaryotes > Bacteria > other Gammaproteobacteria > Actinobacillus)
The steps and any description are KEGG's general ones. This genome's genes are matched to them by orthology.

Reaction sequence 1
(1) UDP => dUDP. dUDP + Thioredoxin disulfide + H2O <=> Thioredoxin + UDP (R02018, EC 1.17.4.1). Catalysed by ribonucleoside-diphosphate reductase alpha chain: NYR89_00565; ribonucleoside-diphosphate reductase beta chain: NYR89_00560, nrdB (NYR89_05280).
(2) dUDP <=> dUTP. ATP + dUDP <=> ADP + dUTP (R02331, EC 2.7.4.6). Catalysed by nucleoside-diphosphate kinase: ndk (NYR89_02330).
(3) dUTP => dUMP. dUTP + H2O <=> dUMP + Diphosphate (R02100, EC 3.6.1.23). Catalysed by dUTP diphosphatase: dut (NYR89_07315).
(4) dUMP => dTMP. dUMP + 5,10-Methylenetetrahydrofolate <=> Dihydrofolate + dTMP (R02101, EC 2.1.1.45). Catalysed by thymidylate synthase: NYR89_06360.
(5) dTMP => dTDP. ATP + dTMP <=> ADP + dTDP (R02094, EC 2.7.4.9). Catalysed by dTMP kinase: tmk (NYR89_08120).
(6) dTDP <=> dTTP. ATP + dTDP <=> ADP + dTTP (R02093, EC 2.7.4.6). Catalysed by nucleoside-diphosphate kinase: ndk.

Reaction sequence 2
(1) UMP <=> UDP. ATP + UMP <=> ADP + UDP (R00158, EC 2.7.4.22). Catalysed by uridylate kinase: pyrH (NYR89_03055).
(2) UDP <=> UTP. ATP + UDP <=> ADP + UTP (R00156, EC 2.7.4.6). Catalysed by nucleoside-diphosphate kinase: ndk.
(3) UTP => CTP. ATP + UTP + Ammonia <=> ADP + Orthophosphate + CTP (R00571, EC 6.3.4.2). Catalysed by CTP synthase: pyrG (NYR89_00505). Alternatively: ATP + UTP + L-Glutamine + H2O <=> ADP + Orthophosphate + CTP + L-Glutamate (R00573, EC 6.3.4.2). Catalysed by CTP synthase: pyrG.
(4) CTP <=> CDP. ATP + CDP <=> ADP + CTP (R00570, EC 2.7.4.6). Catalysed by nucleoside-diphosphate kinase: ndk.

Reaction sequence 3
(1) ADP => dADP. dADP + Thioredoxin disulfide + H2O <=> Thioredoxin + ADP (R02017, EC 1.17.4.1). Catalysed by ribonucleoside-diphosphate reductase alpha chain: NYR89_00565; ribonucleoside-diphosphate reductase beta chain: NYR89_00560, nrdB.
(2) dADP => dATP. ATP + dADP <=> ADP + dATP (R01137, EC 2.7.4.6). Catalysed by nucleoside-diphosphate kinase: ndk.
(3) New starting compound: GDP => dGDP. dGDP + Thioredoxin disulfide + H2O <=> GDP + Thioredoxin (R02019, EC 1.17.4.1). Catalysed by ribonucleoside-diphosphate reductase alpha chain: NYR89_00565; ribonucleoside-diphosphate reductase beta chain: NYR89_00560, nrdB.
(4) dGDP => dGTP. ATP + dGDP <=> ADP + dGTP (R01857, EC 2.7.4.6). Catalysed by nucleoside-diphosphate kinase: ndk.
(5) New starting compound: CDP => dCDP. dCDP + Thioredoxin disulfide + H2O <=> Thioredoxin + CDP (R02024, EC 1.17.4.1). Catalysed by ribonucleoside-diphosphate reductase alpha chain: NYR89_00565; ribonucleoside-diphosphate reductase beta chain: NYR89_00560, nrdB.
(6) dCDP <=> dCTP. ATP + dCDP <=> ADP + dCTP (R02326, EC 2.7.4.6). Catalysed by nucleoside-diphosphate kinase: ndk.
(7) New starting compound: UDP => dUDP. Reaction R02018 (NYR89_00565, NYR89_00560, nrdB), as in step 1 of reaction sequence 1.
(8) dUDP <=> dUTP. Reaction R02331 (ndk), as in step 2 of reaction sequence 1.

Reaction sequence 4 (genes listed for only part of it)
(1) L-Glutamine => Carbamoyl phosphate. Reaction R00575. No gene is listed for this step.
(2) Carbamoyl phosphate => N-Carbamoyl-L-aspartate. Reaction R01397. No gene is listed for this step.
(3) N-Carbamoyl-L-aspartate <=> (S)-Dihydroorotate. Reaction R01993. No gene is listed for this step.
(4) (S)-Dihydroorotate <=> Orotate. (S)-Dihydroorotate + Quinone <=> Orotate + Hydroquinone (R01868, EC 1.3.5.2). Catalysed by dihydroorotate dehydrogenase: pyrD (NYR89_04060).
(5) Orotate + 5-Phospho-alpha-D-ribose 1-diphosphate <=> Orotidine 5'-phosphate. Orotidine 5'-phosphate + Diphosphate <=> Orotate + 5-Phospho-alpha-D-ribose 1-diphosphate (R01870, EC 2.4.2.10). Catalysed by orotate phosphoribosyltransferase: pyrE (NYR89_02140).
(6) Orotidine 5'-phosphate => UMP. Orotidine 5'-phosphate <=> UMP + CO2 (R00965, EC 4.1.1.23). Catalysed by orotidine-5'-phosphate decarboxylase: pyrF (NYR89_03960).

Further reactions
* 3-Oxopropanoate => 3-Hydroxypropanoate. 3-Hydroxypropanoate + NADP+ <=> 3-Oxopropanoate + NADPH + H+ (R09289, EC 1.1.1.-). Catalysed by 3-hydroxy acid dehydrogenase / malonic semialdehyde reductase: NYR89_04375.
* Uracil => UMP. UMP + Diphosphate <=> Uracil + 5-Phospho-alpha-D-ribose 1-diphosphate (R00966, EC 2.4.2.9). Catalysed by pyrimidine operon attenuation protein / uracil phosphoribosyltransferase: pyrR (NYR89_04845).
* UMP => Uridine. UMP + H2O <=> Uridine + Orthophosphate (R00963, EC 3.1.3.5, 3.1.3.-). Catalysed by 5'/3'-nucleotidase: surE (NYR89_07725); pyrimidine 5'-nucleotidase: yjjG (NYR89_06275); 5'-nucleotidase / UDP-sugar diphosphatase: ushA (NYR89_04190).
* Uridine => UMP. ATP + Uridine <=> ADP + UMP (R00964, EC 2.7.1.48). Catalysed by uridine kinase: udk (NYR89_04570).
* UMP => Uracil. UMP + H2O <=> Uracil + D-Ribose 5-phosphate (R12955, EC 3.2.2.10). Catalysed by pyrimidine/purine-5'-nucleotide nucleosidase: ppnN (NYR89_00550).
* Uridine => UMP. UTP + Uridine <=> UDP + UMP (R00967). Catalysed by uridine kinase: udk.
* Uridine => UMP. GTP + Uridine <=> GDP + UMP (R00968, EC 2.7.1.48). Catalysed by uridine kinase: udk.
* Uridine => UMP. ITP + Uridine <=> IDP + UMP (R00970). Catalysed by uridine kinase: udk.
* Uridine => UMP. dGTP + Uridine <=> dGDP + UMP (R01880). Catalysed by uridine kinase: udk.
* Uridine => UMP. dTTP + Uridine <=> dTDP + UMP (R02097). Catalysed by uridine kinase: udk.
* Uridine => UMP. dCTP + Uridine <=> dCDP + UMP (R02327). Catalysed by uridine kinase: udk.
* Uridine => UMP. dUTP + Uridine <=> dUDP + UMP (R02332). Catalysed by uridine kinase: udk.
* dUMP => dUDP. ATP + dUMP <=> ADP + dUDP (R02098, EC 2.7.4.9). Catalysed by dTMP kinase: tmk.
* dUMP => Deoxyuridine. dUMP + H2O <=> Deoxyuridine + Orthophosphate (R02102, EC 3.1.3.5, 3.1.3.-). Catalysed by 5'/3'-nucleotidase: surE; pyrimidine 5'-nucleotidase: yjjG; 5'-nucleotidase / UDP-sugar diphosphatase: ushA.
* Deoxyuridine => dUMP. ATP + Deoxyuridine <=> ADP + dUMP (R02099, EC 2.7.1.21). Catalysed by thymidine kinase: NYR89_03445.
* dTMP => Thymidine. dTMP + H2O <=> Thymidine + Orthophosphate (R01569, EC 3.1.3.5, 3.1.3.-). Catalysed by 5'/3'-nucleotidase: surE; pyrimidine 5'-nucleotidase: yjjG; 5'-nucleotidase / UDP-sugar diphosphatase: ushA.
* Thymidine => dTMP. ATP + Thymidine <=> ADP + dTMP (R01567, EC 2.7.1.21). Catalysed by thymidine kinase: NYR89_03445.
* dTMP => Thymine. dTMP + H2O <=> Thymine + 2-Deoxy-D-ribose 1-phosphate (R12956, EC 3.2.2.10). Catalysed by pyrimidine/purine-5'-nucleotide nucleosidase: ppnN.
* CMP => Cytosine. CMP + H2O <=> Cytosine + D-Ribose 5-phosphate (R00510, EC 3.2.2.10). Catalysed by pyrimidine/purine-5'-nucleotide nucleosidase: ppnN.
* Cytidine => CMP. ATP + Cytidine <=> ADP + CMP (R00513, EC 2.7.1.48). Catalysed by uridine kinase: udk.
* CMP => Cytidine. CMP + H2O <=> Cytidine + Orthophosphate (R00511, EC 3.1.3.5, 3.1.3.-). Catalysed by 5'/3'-nucleotidase: surE; pyrimidine 5'-nucleotidase: yjjG; 5'-nucleotidase / UDP-sugar diphosphatase: ushA.
* Cytidine => CMP. UTP + Cytidine <=> UDP + CMP (R00516). Catalysed by uridine kinase: udk.
* CMP <=> CDP. ATP + CMP <=> ADP + CDP (R00512, EC 2.7.4.25). Catalysed by CMP/dCMP kinase: cmk (NYR89_03985).
* dCMP => Deoxycytidine. dCMP + H2O <=> Deoxycytidine + Orthophosphate (R01664, EC 3.1.3.5, 3.1.3.-). Catalysed by 5'/3'-nucleotidase: surE; pyrimidine 5'-nucleotidase: yjjG; 5'-nucleotidase / UDP-sugar diphosphatase: ushA.
* dCMP <=> dCDP. ATP + dCMP <=> ADP + dCDP (R01665, EC 2.7.4.25). Catalysed by CMP/dCMP kinase: cmk.
* 2'-Deoxy-5-hydroxymethylcytidine-5'-diphosphate => 2'-Deoxy-5-hydroxymethylcytidine-5'-triphosphate. 2'-Deoxy-5-hydroxymethylcytidine-5'-diphosphate + ATP <=> 2'-Deoxy-5-hydroxymethylcytidine-5'-triphosphate + ADP (R00139, EC 2.7.4.6). Catalysed by nucleoside-diphosphate kinase: ndk.
* Deoxycytidine => Deoxyuridine. Deoxycytidine + H2O <=> Deoxyuridine + Ammonia (R02485, EC 3.5.4.5). Catalysed by cytidine deaminase: cdd (NYR89_00125).
* dCTP => dUTP. dCTP + H2O <=> dUTP + Ammonia (R02325, EC 3.5.4.13). Catalysed by dCTP deaminase: dcd (NYR89_04575).
* Cytidine => CMP. GTP + Cytidine <=> GDP + CMP (R00517, EC 2.7.1.48). Catalysed by uridine kinase: udk.
* Cytidine => CMP. dATP + Cytidine <=> dADP + CMP (R01548). Catalysed by uridine kinase: udk.
* Cytidine => Uridine. Cytidine + H2O <=> Uridine + Ammonia (R01878, EC 3.5.4.5). Catalysed by cytidine deaminase: cdd.
* Cytidine => CMP. dGTP + Cytidine <=> dGDP + CMP (R02091). Catalysed by uridine kinase: udk.
* Cytidine => CMP. dCTP + Cytidine <=> dCDP + CMP (R02371). Catalysed by uridine kinase: udk.
* Cytidine => CMP. dUTP + Cytidine <=> dUDP + CMP (R02372). Catalysed by uridine kinase: udk.
* 3'-UMP => Uridine. 3'-UMP + H2O <=> Uridine + Orthophosphate (R01877, EC 3.1.3.6). Catalysed by 5'/3'-nucleotidase: surE.
* 3'-CMP => Cytidine. 3'-CMP + H2O <=> Cytidine + Orthophosphate (R02370, EC 3.1.3.6). Catalysed by 5'/3'-nucleotidase: surE.

Name of this pathway: Pyrimidine metabolism - Actinobacillus arthritidis
KEGG pathway aart00240
Class: Metabolism > Nucleotide metabolism

Modules complete in this genome
* Pyrimidine ribonucleotide biosynthesis, UMP => UDP/UTP,CDP/CTP (M00052)
* Deoxyribonucleotide biosynthesis, ADP/GDP/CDP/UDP => dATP/dGTP/dCTP/dUTP (M00053)
* Pyrimidine deoxyribonucleotide biosynthesis, UDP => dTTP (M00938)
